One subsystem of EMBL GEMs Hyphomonas johnsonii MHS 2, a genome-scale metabolic model of Hyphomonas johnsonii MHS 2: 5 reactions and 2 genes.
The model file names no subsystems; reactions are grouped by the subsystem or pathway that their identifiers have in BiGG, VMH, KEGG or MetaCyc, so a group may be only a fragment of its pathway.

1. Nicotinate-mononucleotide adenylyltransferase, EC 6.3.5.1
   ATP + Deamino-NAD+ + L-Glutamine + H2O → AMP + L-Glutamate + H+ + NAD+ + Diphosphate  (cytosol)
   Genes: WP_035618612.1

2. Nicotinamide ribonucleotide phosphohydrolase, EC 3.1.3.5
   H2O + NMN → Phosphate + N Ribosylnicotinamide C11H15N2O5  (cytosol)
   Genes: WP_035617881.1

3. Nucleotide phosphatase, EC 2.4.2.1
   H+ + Nicotinate + Alpha-D-Ribose 1-phosphate → Phosphate + Nicotinate D-ribonucleoside  (cytosol)

4. Nicotinate D-ribonucleotide synthase (ATP), EC 2.7.1.173
   ATP + Nicotinate D-ribonucleoside → ADP + H+ + Nicotinate D-ribonucleotide  (cytosol)
   Genes: WP_035617881.1

5. 5'-nucleotidase, EC 3.1.3.5
   H2O + Nicotinate D-ribonucleotide → Phosphate + Nicotinate D-ribonucleoside  (cytosol)

Subsystem: NAD Metabolism